Purine metabolism - Prevotella dentalis
KEGG pathway pdt00230
Organism: Prevotella dentalis (Prokaryotes > Bacteria > Bacteroidota > Prevotella)
Derived from the reference map by orthology, which does not show that the pathway is active here.
Class: Metabolism > Nucleotide metabolism

De novo purine biosynthesis, PRPP + glutamine => IMP (module M00048, partly present):
1) 5-Phospho-alpha-D-ribose 1-diphosphate + L-Glutamine => 5-Phosphoribosylamine. 5-Phosphoribosylamine + Diphosphate + L-Glutamate <=> L-Glutamine + 5-Phospho-alpha-D-ribose 1-diphosphate + H2O (R01072, EC 2.4.2.14). Catalysed by amidophosphoribosyltransferase: Prede_2327.
2) 5-Phosphoribosylamine => 5'-Phosphoribosylglycinamide. ATP + 5-Phosphoribosylamine + Glycine <=> ADP + Orthophosphate + 5'-Phosphoribosylglycinamide (R04144, EC 6.3.4.13). Catalysed by phosphoribosylamine---glycine ligase: Prede_1704.
3) 5'-Phosphoribosylglycinamide => 5'-Phosphoribosyl-N-formylglycinamide. Formate + ATP + 5'-Phosphoribosylglycinamide <=> ADP + Orthophosphate + 5'-Phosphoribosyl-N-formylglycinamide (R06974, EC 6.3.1.21). Catalysed by phosphoribosylglycinamide formyltransferase 2: Prede_0448.
4) 5'-Phosphoribosyl-N-formylglycinamide => 2-(Formamido)-N1-(5'-phosphoribosyl)acetamidine. ATP + 5'-Phosphoribosyl-N-formylglycinamide + L-Glutamine + H2O <=> ADP + Orthophosphate + 2-(Formamido)-N1-(5'-phosphoribosyl)acetamidine + L-Glutamate (R04463, EC 6.3.5.3). Catalysed by phosphoribosylformylglycinamidine synthase: Prede_1109.
5) 2-(Formamido)-N1-(5'-phosphoribosyl)acetamidine => Aminoimidazole ribotide. ATP + 2-(Formamido)-N1-(5'-phosphoribosyl)acetamidine <=> ADP + Orthophosphate + Aminoimidazole ribotide (R04208, EC 6.3.3.1). Catalysed by phosphoribosylformylglycinamidine cyclo-ligase: Prede_0629.
6) Aminoimidazole ribotide => 5-Carboxyamino-1-(5-phospho-D-ribosyl)imidazole. Reaction R07404. No gene is listed for this step.
7) 5-Carboxyamino-1-(5-phospho-D-ribosyl)imidazole <=> 1-(5-Phospho-D-ribosyl)-5-amino-4-imidazolecarboxylate (R07405, EC 5.4.99.18). Catalysed by 5-(carboxyamino)imidazole ribonucleotide mutase: Prede_1415.
8) 1-(5-Phospho-D-ribosyl)-5-amino-4-imidazolecarboxylate <=> 1-(5'-Phosphoribosyl)-5-amino-4-(N-succinocarboxamide)-imidazole. ATP + 1-(5-Phospho-D-ribosyl)-5-amino-4-imidazolecarboxylate + L-Aspartate <=> ADP + Orthophosphate + 1-(5'-Phosphoribosyl)-5-amino-4-(N-succinocarboxamide)-imidazole (R04591, EC 6.3.2.6). Catalysed by phosphoribosylaminoimidazole-succinocarboxamide synthase: Prede_0626.
9) 1-(5'-Phosphoribosyl)-5-amino-4-(N-succinocarboxamide)-imidazole <=> 1-(5'-Phosphoribosyl)-5-amino-4-imidazolecarboxamide. 1-(5'-Phosphoribosyl)-5-amino-4-(N-succinocarboxamide)-imidazole <=> Fumarate + 1-(5'-Phosphoribosyl)-5-amino-4-imidazolecarboxamide (R04559, EC 4.3.2.2). Catalysed by adenylosuccinate lyase: Prede_1066.
10) 1-(5'-Phosphoribosyl)-5-amino-4-imidazolecarboxamide => 1-(5'-Phosphoribosyl)-5-formamido-4-imidazolecarboxamide. 10-Formyltetrahydrofolate + 1-(5'-Phosphoribosyl)-5-amino-4-imidazolecarboxamide <=> Tetrahydrofolate + 1-(5'-Phosphoribosyl)-5-formamido-4-imidazolecarboxamide (R04560, EC 2.1.2.3). Catalysed by phosphoribosylaminoimidazolecarboxamide formyltransferase / IMP cyclohydrolase: Prede_0285.
11) 1-(5'-Phosphoribosyl)-5-formamido-4-imidazolecarboxamide <=> IMP. IMP + H2O <=> 1-(5'-Phosphoribosyl)-5-formamido-4-imidazolecarboxamide (R01127, EC 3.5.4.10). Catalysed by phosphoribosylaminoimidazolecarboxamide formyltransferase / IMP cyclohydrolase: Prede_0285.

Guanine ribonucleotide biosynthesis, IMP => GDP,GTP (module M00050, partly present):
1) IMP => Xanthosine 5'-phosphate. IMP + NAD+ + H2O <=> Xanthosine 5'-phosphate + NADH + H+ (R01130, EC 1.1.1.205). Catalysed by IMP dehydrogenase: Prede_1076.
2) Xanthosine 5'-phosphate => GMP. ATP + Xanthosine 5'-phosphate + Ammonia <=> AMP + Diphosphate + GMP (R01230, EC 6.3.5.2). Catalysed by GMP synthase (glutamine-hydrolysing): Prede_2340. Alternatively: ATP + Xanthosine 5'-phosphate + L-Glutamine + H2O <=> AMP + Diphosphate + GMP + L-Glutamate (R01231, EC 6.3.5.2). Catalysed by GMP synthase (glutamine-hydrolysing): Prede_2340.
3) GMP <=> GDP. ATP + GMP <=> ADP + GDP (R00332, EC 2.7.4.8). Catalysed by guanylate kinase: Prede_1176.
4) GDP <=> GTP. Reaction R00330. No gene is listed for this step.

Adenine ribonucleotide degradation, AMP => Urate (module M00958, partly present):
1) AMP => IMP. Reaction R00181. No gene is listed for this step.
2) IMP => Inosine. IMP + H2O <=> Inosine + Orthophosphate (R01126, EC 3.1.3.5). Catalysed by 5'-nucleotidase: Prede_0289; 5'/3'-nucleotidase: Prede_0894.
3) From the substrate of step 1: AMP => Adenosine. AMP + H2O <=> Adenosine + Orthophosphate (R00183, EC 3.1.3.5). Catalysed by 5'-nucleotidase: Prede_0289; 5'/3'-nucleotidase: Prede_0894.
4) Adenosine => Inosine. Adenosine + H2O <=> Inosine + Ammonia (R01560, EC 3.5.4.4). Catalysed by purine-nucleoside/S-methyl-5'-thioadenosine phosphorylase / adenosine deaminase: Prede_0282.
5) Inosine <=> Hypoxanthine. Inosine + Orthophosphate <=> Hypoxanthine + alpha-D-Ribose 1-phosphate (R01863, EC 2.4.2.1). Catalysed by purine-nucleoside phosphorylase: Prede_1993; purine-nucleoside/S-methyl-5'-thioadenosine phosphorylase / adenosine deaminase: Prede_0282.
6) Hypoxanthine => Xanthine. Reaction R01768 or R01769. No gene is listed for this step.
7) Xanthine => Urate. Reaction R02103 or R02107. No gene is listed for this step.

Adenine ribonucleotide biosynthesis, IMP => ADP,ATP (module M00049, partly present):
1) IMP => N6-(1,2-Dicarboxyethyl)-AMP. GTP + IMP + L-Aspartate <=> GDP + Orthophosphate + N6-(1,2-Dicarboxyethyl)-AMP (R01135, EC 6.3.4.4). Catalysed by adenylosuccinate synthase: Prede_0561.
2) N6-(1,2-Dicarboxyethyl)-AMP => AMP. N6-(1,2-Dicarboxyethyl)-AMP <=> Fumarate + AMP (R01083, EC 4.3.2.2). Catalysed by adenylosuccinate lyase: Prede_1066.
3) AMP <=> ADP. ATP + AMP <=> 2 ADP (R00127, EC 2.7.4.3). Catalysed by adenylate kinase: Prede_0280.
4) ADP <=> ATP. Reaction R00331. No gene is listed for this step.

Guanine ribonucleotide degradation, GMP => Urate (module M00959, partly present):
1) GMP => Guanosine. GMP + H2O <=> Guanosine + Orthophosphate (R01227, EC 3.1.3.5). Catalysed by 5'-nucleotidase: Prede_0289; 5'/3'-nucleotidase: Prede_0894.
2) Guanosine <=> Guanine. Guanosine + Orthophosphate <=> Guanine + alpha-D-Ribose 1-phosphate (R02147, EC 2.4.2.1). Catalysed by purine-nucleoside phosphorylase: Prede_1993; purine-nucleoside/S-methyl-5'-thioadenosine phosphorylase / adenosine deaminase: Prede_0282.
3) Guanine => Xanthine. Guanine + H2O <=> Xanthine + Ammonia (R01676, EC 3.5.4.3). Catalysed by guanine deaminase: Prede_1197.
4) Xanthine => Urate. Reaction R02103 or R02107. No gene is listed for this step.

Further reactions:
D-Ribose 5-phosphate => 5-Phospho-alpha-D-ribose 1-diphosphate. ATP + D-Ribose 5-phosphate <=> AMP + 5-Phospho-alpha-D-ribose 1-diphosphate (R01049, EC 2.7.6.1). Catalysed by ribose-phosphate pyrophosphokinase: Prede_0414.
1-(5'-Phosphoribosyl)-5-amino-4-imidazolecarboxamide <=> 5-Amino-4-imidazolecarboxyamide. 1-(5'-Phosphoribosyl)-5-amino-4-imidazolecarboxamide + Diphosphate <=> 5-Amino-4-imidazolecarboxyamide + 5-Phospho-alpha-D-ribose 1-diphosphate (R04378, EC 2.4.2.7). Catalysed by adenine phosphoribosyltransferase: Prede_1461.
Hypoxanthine => IMP. IMP + Diphosphate <=> Hypoxanthine + 5-Phospho-alpha-D-ribose 1-diphosphate (R01132, EC 2.4.2.8). Catalysed by hypoxanthine phosphoribosyltransferase: Prede_0279.
Adenine <=> Deoxyadenosine. Deoxyadenosine + Orthophosphate <=> Adenine + 2-Deoxy-D-ribose 1-phosphate (R02557, EC 2.4.2.1). Catalysed by purine-nucleoside phosphorylase: Prede_1993.
Deoxyadenosine => dAMP. ATP + Deoxyadenosine <=> ADP + dAMP (R02089, EC 2.7.1.76). Catalysed by deoxyadenosine/deoxycytidine kinase: Prede_0697, Prede_0698.
dAMP <=> dADP. ATP + dAMP <=> ADP + dADP (R01547, EC 2.7.4.3). Catalysed by adenylate kinase: Prede_0280.
dAMP <=> Deoxyadenosine. dAMP + H2O <=> Deoxyadenosine + Orthophosphate (R02088, EC 3.1.3.5). Catalysed by 5'-nucleotidase: Prede_0289; 5'/3'-nucleotidase: Prede_0894.
Deoxyinosine <=> Hypoxanthine. Deoxyinosine + Orthophosphate <=> Hypoxanthine + 2-Deoxy-D-ribose 1-phosphate (R02748, EC 2.4.2.1). Catalysed by purine-nucleoside phosphorylase: Prede_1993.
AMP <=> Adenine. AMP + Diphosphate <=> Adenine + 5-Phospho-alpha-D-ribose 1-diphosphate (R00190, EC 2.4.2.7). Catalysed by adenine phosphoribosyltransferase: Prede_1461.
Adenosine <=> Adenine. Adenosine + Orthophosphate <=> Adenine + alpha-D-Ribose 1-phosphate (R01561, EC 2.4.2.1). Catalysed by purine-nucleoside phosphorylase: Prede_1993; purine-nucleoside/S-methyl-5'-thioadenosine phosphorylase / adenosine deaminase: Prede_0282.
Xanthine => Xanthosine 5'-phosphate. Xanthosine 5'-phosphate + Diphosphate <=> Xanthine + 5-Phospho-alpha-D-ribose 1-diphosphate (R02142, EC 2.4.2.22, 2.4.2.8). Catalysed by hypoxanthine phosphoribosyltransferase: Prede_0279; xanthine phosphoribosyltransferase: Prede_1667.
Xanthosine 5'-phosphate => Xanthosine. Xanthosine 5'-phosphate + H2O <=> Xanthosine + Orthophosphate (R02719, EC 3.1.3.5). Catalysed by 5'-nucleotidase: Prede_0289; 5'/3'-nucleotidase: Prede_0894.
Xanthosine <=> Xanthine. Xanthosine + Orthophosphate <=> Xanthine + alpha-D-Ribose 1-phosphate (R02297, EC 2.4.2.1). Catalysed by purine-nucleoside phosphorylase: Prede_1993.
ADP => dADP. dADP + Thioredoxin disulfide + H2O <=> Thioredoxin + ADP (R02017, EC 1.17.4.1). Catalysed by ribonucleoside-diphosphate reductase alpha chain: Prede_2712.
ATP => 3',5'-Cyclic AMP. ATP <=> 3',5'-Cyclic AMP + Diphosphate (R00089, EC 4.6.1.1). Catalysed by adenylate cyclase: Prede_0122.
ATP => dATP. ATP + Formate <=> dATP + CO2 + H2O (R11634, EC 1.1.98.6). Catalysed by ribonucleoside-triphosphate reductase (formate): Prede_2106.
Guanine => GMP. GMP + Diphosphate <=> Guanine + 5-Phospho-alpha-D-ribose 1-diphosphate (R01229, EC 2.4.2.22, 2.4.2.8). Catalysed by hypoxanthine phosphoribosyltransferase: Prede_0279; xanthine phosphoribosyltransferase: Prede_1667.
GDP => dGDP. dGDP + Thioredoxin disulfide + H2O <=> GDP + Thioredoxin (R02019, EC 1.17.4.1). Catalysed by ribonucleoside-diphosphate reductase alpha chain: Prede_2712.
dGTP => dGMP. dGTP + H2O <=> dGMP + Diphosphate (R01855, EC 3.6.1.-). Catalysed by XTP/dITP diphosphohydrolase: Prede_1368.
dGMP <=> Deoxyguanosine. dGMP + H2O <=> Deoxyguanosine + Orthophosphate (R01968, EC 3.1.3.5). Catalysed by 5'-nucleotidase: Prede_0289; 5'/3'-nucleotidase: Prede_0894.
dGMP <=> dGDP. ATP + dGMP <=> ADP + dGDP (R02090, EC 2.7.4.8). Catalysed by guanylate kinase: Prede_1176.
N6-Succino-2-amino-2'-deoxyadenylate => dZMP. N6-Succino-2-amino-2'-deoxyadenylate <=> dZMP + Fumarate (R12851, EC 4.3.2.2). Catalysed by adenylosuccinate lyase: Prede_1066.
dZMP => dZDP. dZMP + ATP <=> dZDP + ADP (R12852, EC 2.7.4.8). Catalysed by guanylate kinase: Prede_1176.
Deoxyguanosine <=> Guanine. Deoxyguanosine + Orthophosphate <=> Guanine + 2-Deoxy-D-ribose 1-phosphate (R01969, EC 2.4.2.1). Catalysed by purine-nucleoside phosphorylase: Prede_1993.
dGTP => Deoxyguanosine. dGTP + H2O <=> Deoxyguanosine + Triphosphate (R01856, EC 3.1.5.1). Catalysed by dGTPase: Prede_0110.
GTP => Guanosine 3'-diphosphate 5'-triphosphate. ATP + GTP <=> AMP + Guanosine 3'-diphosphate 5'-triphosphate (R00429, EC 2.7.6.5). Catalysed by GTP diphosphokinase / guanosine-3',5'-bis(diphosphate) 3'-diphosphatase: Prede_0515, Prede_0899.
Guanosine 3',5'-bis(diphosphate) <=> GDP. Guanosine 3',5'-bis(diphosphate) + H2O <=> GDP + Diphosphate (R00336, EC 3.1.7.2). Catalysed by GTP diphosphokinase / guanosine-3',5'-bis(diphosphate) 3'-diphosphatase: Prede_0515, Prede_0899.
GTP => 3',5'-Cyclic GMP. GTP <=> 3',5'-Cyclic GMP + Diphosphate (R00434, EC 4.6.1.1). Catalysed by adenylate cyclase: Prede_0122.
GTP => dGTP. GTP + Formate <=> dGTP + CO2 + H2O (R11633, EC 1.1.98.6). Catalysed by ribonucleoside-triphosphate reductase (formate): Prede_2106.
ITP => IMP. ITP + H2O <=> IMP + Diphosphate (R00720, EC 3.6.1.66). Catalysed by XTP/dITP diphosphohydrolase: Prede_1368.
ADP-ribose => D-Ribose 5-phosphate. ADP-ribose + H2O <=> AMP + D-Ribose 5-phosphate (R01054, EC 3.6.1.13, 3.6.1.-). Catalysed by ADP-ribose diphosphatase: Prede_0482.
alpha-D-Ribose 1-phosphate <=> D-Ribose 5-phosphate (R01057, EC 5.4.2.2). Catalysed by phosphoglucomutase: Prede_1717.
XTP => Xanthosine 5'-phosphate. XTP + H2O <=> Xanthosine 5'-phosphate + Diphosphate (R02720, EC 3.6.1.66). Catalysed by XTP/dITP diphosphohydrolase: Prede_1368.
dITP => 2'-Deoxyinosine 5'-phosphate. dITP + H2O <=> 2'-Deoxyinosine 5'-phosphate + Diphosphate (R03531, EC 3.6.1.66). Catalysed by XTP/dITP diphosphohydrolase: Prede_1368.
2',3'-Cyclic AMP => 3'-AMP. 2',3'-Cyclic AMP + H2O <=> 3'-AMP (R03537, EC 3.1.4.16). Catalysed by 2',3'-cyclic-nucleotide 2'-phosphodiesterase / 3'-nucleotidase: Prede_0583.
3'-AMP => Adenosine. 3'-AMP + H2O <=> Adenosine + Orthophosphate (R01562, EC 3.1.3.6). Catalysed by 2',3'-cyclic-nucleotide 2'-phosphodiesterase / 3'-nucleotidase: Prede_0583; 5'/3'-nucleotidase: Prede_0894.
2',3'-Cyclic GMP => Guanosine 3'-phosphate. 2',3'-Cyclic GMP + H2O <=> Guanosine 3'-phosphate (R05135, EC 3.1.4.16). Catalysed by 2',3'-cyclic-nucleotide 2'-phosphodiesterase / 3'-nucleotidase: Prede_0583.
Guanosine 3'-phosphate => Guanosine. Guanosine 3'-phosphate + H2O <=> Guanosine + Orthophosphate (R02148, EC 3.1.3.6). Catalysed by 2',3'-cyclic-nucleotide 2'-phosphodiesterase / 3'-nucleotidase: Prede_0583; 5'/3'-nucleotidase: Prede_0894.

Modules complete in this genome:
PRPP biosynthesis, ribose-5P => PRPP (M00005)
